# Cellular respiration > oxidative phosphorylation > ATP synthase complex > peripheral MF1 subcomplex > subunit delta_

Organism: Dioscorea dumetorum
Source: MapMan bin assignment (PLAZA 5.0)

Genes assigned to this bin (2):
- DDU038G0024
- DDU102G0303

Identifier: 2.4.6.2.5
Parent bin: Cellular respiration > oxidative phosphorylation > ATP synthase complex > peripheral MF1 subcomplex
